Protein biosynthesis > organelle machinery > mitochondrial ribosome biogenesis > large ribosomal subunit proteome > component bL22m
Beta vulgaris subsp. vulgaris, MapMan bin assignment (MapMan store resource 534)

Identifier: 17.6.1.2.20
Parent bin: Protein biosynthesis > organelle machinery > mitochondrial ribosome biogenesis > large ribosomal subunit proteome

Genes assigned to this bin (1):
- bv7_171380_xqxi
